Organism: Fodinibius salipaludis. Proteins placed by automatic annotation (unreviewed entries).

Member: beta-ketoacyl-[acyl-carrier-protein] synthase III (EC 2.3.1.180). Genes: fabH (CK503_14370, A0A2A2G7N7)
  malonyl-[ACP] + acetyl-CoA + H(+) = 3-oxobutanoyl-[ACP] + CO2 + CoA [RHEA:12080]
Member: 3-oxoacyl-[acyl-carrier-protein] reductase (EC 1.1.1.100). Genes: CK503_14360 (A0A2A2G7Q0), CK503_08030 (A0A2A2GBH1)
  a (3R)-hydroxyacyl-[ACP] + NADP(+) = a 3-oxoacyl-[ACP] + NADPH + H(+) [RHEA:17397]
Member: beta-ketoacyl-[acyl-carrier-protein] synthase I (EC 2.3.1.41); beta-ketoacyl-[acyl-carrier-protein] synthase II (EC 2.3.1.179). Genes: fabF (CK503_14350, A0A2A2G7N4), fabF (CK503_04235, A0A2A2GBG6)
  a fatty acyl-[ACP] + malonyl-[ACP] + H(+) = a 3-oxoacyl-[ACP] + holo-[ACP] + CO2 [RHEA:22836]
  (9Z)-hexadecenoyl-[ACP] + malonyl-[ACP] + H(+) = 3-oxo-(11Z)-octadecenoyl-[ACP] + holo-[ACP] + CO2 [RHEA:55040]
Other members. Genes: acpP (CK503_14355, A0A2A2G515), accB (CK503_09100, A0A2A2G885)

Pathway: fatty acid biosynthesis (lipid metabolism) in Fodinibius salipaludis.
